One subsystem of 16bestgem Saccharina japonica, a genome-scale metabolic model of Saccharina japonica: 3 reactions and 5 genes.

1. D-sorbitol 2-dehydrogenase
   D-sorbitol + NAD+ <-> keto-D-fructose + NADH + H+  (cytosol)
   Genes: (SJ14774) or (SJ17488) or (SJ17488 and SJ14774)

2. RXN-14515
   keto-D-fructose -> β-D-fructofuranose  (cytosol)

3. ATP:D-fructose 6-phosphotransferase
   β-D-fructofuranose + ATP -> H+ + β-D-fructofuranose 6-phosphate + ADP  (cytosol)
   Genes: (SJ12224) or (SJ08247) or (SJ07672)

Subsystem: D-sorbitol degradation I